Organism: Actinokineospora bangkokensis. Proteins placed by automatic annotation (unreviewed entries).

Sub-pathway: L-leucine from 3-methyl-2-oxobutanoate
Step 1 of 4: 2-isopropylmalate synthase (EC 2.3.3.13). Genes: leuA (BJP25_01160, A0A1Q9LCB9)
  3-methyl-2-oxobutanoate + acetyl-CoA + H2O = (2S)-2-isopropylmalate + CoA + H(+) [RHEA:21524]
Step 2 of 4: 3-isopropylmalate dehydratase (EC 4.2.1.33). Genes: leuD (BJP25_25910, A0A1Q9LHR7), leuC (BJP25_25915, A0A1Q9LHT3)
  (2R,3S)-3-isopropylmalate = (2S)-2-isopropylmalate [RHEA:32287]
Step 3 of 4: 3-isopropylmalate dehydrogenase (EC 1.1.1.85). Genes: leuB (BJP25_25965, A0A1Q9LHV9)
  (2R,3S)-3-isopropylmalate + NAD(+) = 4-methyl-2-oxopentanoate + CO2 + NADH [RHEA:32271]
Step 4 of 4: branched-chain-amino-acid transaminase (EC 2.6.1.42). Genes: BJP25_07150 (A0A1Q9LT87)
  L-leucine + 2-oxoglutarate = 4-methyl-2-oxopentanoate + L-glutamate [RHEA:18321]
  L-isoleucine + 2-oxoglutarate = (S)-3-methyl-2-oxopentanoate + L-glutamate [RHEA:24801]
  L-valine + 2-oxoglutarate = 3-methyl-2-oxobutanoate + L-glutamate [RHEA:24813]
Step 4 of 4: branched-chain-amino-acid transaminase (EC 2.6.1.42). Genes: BJP25_21035 (A0A1Q9LKJ8)
  L-isoleucine + 2-oxoglutarate = (S)-3-methyl-2-oxopentanoate + L-glutamate [RHEA:24801]
  L-valine + 2-oxoglutarate = 3-methyl-2-oxobutanoate + L-glutamate [RHEA:24813]
  L-leucine + 2-oxoglutarate = 4-methyl-2-oxopentanoate + L-glutamate [RHEA:18321]

Pathway: L-leucine biosynthesis (amino-acid biosynthesis) in Actinokineospora bangkokensis.
